Signaling by NTRKs

Organism: Plasmodium falciparum
Source: Reactome R-PFA-166520; GO: neurotrophin TRK receptor signaling pathway (GO:0048011)

Inferred computationally, by protein orthology, from the curated human pathway; names of forms and residue numbers follow that pathway's proteins.

References, PMID: 12787574, 12671646, 24034695, 16062169, 23254191, 10833508, 19927149, 22367796, 25619719, 11114882, 17686986, 11253356

Part of: Signaling by Receptor Tyrosine Kinases
Contains the pathways:
- Signaling by NTRK1 (TRKA)

Members (sub-pathways included) (9): CDPK1, CDPK2, CDPK3, CDPK4, PF3D7_0926000, PF3D7_1104900, PF3D7_1352600, Q7KQK7, Q8IID5